Organism: Homo sapiens

Components:
PPM1F (Protein phosphatase 1F, UniProt P49593)
DNAJA3 (DnaJ homolog subfamily A member 3, mitochondrial, UniProt Q96EY1)
KLK15 (Kallikrein-15, UniProt Q9H2R5)

hu.MAP: huMAP3_08258.1
Evidence: machine learning method evidence used in automatic assertion (ECO:0008004)

Complex: Predicted complex DNAJA3-KLK15-PPM1F
Complex Portal accession: CPX-10996